# Protein homeostasis > ubiquitin-proteasome system > membrane-associated protein degradation > ER-associated protein degradation (ERAD) > substrate extraction > substrate-to-CDC48 bridging factor (PUX1)

Organism: Avicennia marina
Source: MapMan bin assignment (PLAZA 5.0)

Genes assigned to this bin (2):
- MSTRG.24067
- MSTRG.3110

Identifier: 19.2.4.2.2.1
Parent bin: Protein homeostasis > ubiquitin-proteasome system > membrane-associated protein degradation > ER-associated protein degradation (ERAD) > substrate extraction
